L-valine biosynthesis in Bifiguratus adelaidae

Class: Amino-acid biosynthesis. Proteins placed by automatic annotation (unreviewed entries).

Sub-pathway: L-valine from pyruvate
Step 3 of 4: dihydroxy-acid dehydratase (EC 4.2.1.9). Genes: BZG36_01556 (A0A261Y412)
  (2R,3R)-2,3-dihydroxy-3-methylpentanoate = (S)-3-methyl-2-oxopentanoate + H2O [RHEA:27694]
  (2R)-2,3-dihydroxy-3-methylbutanoate = 3-methyl-2-oxobutanoate + H2O [RHEA:24809]

Not placed at a step:
Member: 3-isopropylmalate dehydrogenase (EC 1.1.1.85). Genes: BZG36_02068 (A0A261Y210)
  (2R,3S)-3-isopropylmalate + NAD(+) = 4-methyl-2-oxopentanoate + CO2 + NADH [RHEA:32271]
Other members. Genes: BZG36_03971 (A0A261XXB5), BZG36_02067 (A0A261Y1X3)
